Organism: Chilo suppressalis. Proteins placed by automatic annotation (unreviewed entries).

Other members. Genes: L7R2I1

Pathway: glycolysis (carbohydrate degradation) in Chilo suppressalis.
